# Cell cycle organisation > mitosis and meiosis > meiotic recombination > meiotic crossover > class I interference-sensitive crossover pathway > accessory protein (BVF1)

Organism: Petunia axillaris
Source: MapMan bin assignment (PLAZA 5.0)

Genes assigned to this bin (1):
- Peaxi162Scf01622g00012

Identifier: 13.3.5.5.1.9
Parent bin: Cell cycle organisation > mitosis and meiosis > meiotic recombination > meiotic crossover > class I interference-sensitive crossover pathway
